Organism: Halothiobacillus neapolitanus c2. Proteins placed by automatic annotation (unreviewed entries).

Sub-pathway: CoA from (R)-pantothenate
Step 1 of 5: pantothenate kinase (EC 2.7.1.33). Genes: coaX (Hneap_0308, D0KXF7)
  (R)-pantothenate + ATP = (R)-4'-phosphopantothenate + ADP + H(+) [RHEA:16373]
Step 3 of 5: phosphopantothenoylcysteine decarboxylase (EC 4.1.1.36); phosphopantothenate--cysteine ligase (CTP) (EC 6.3.2.5). Genes: coaBC (Hneap_0177, D0KWP3)
  N-[(R)-4-phosphopantothenoyl]-L-cysteine + H(+) = (R)-4'-phosphopantetheine + CO2 [RHEA:16793]
  (R)-4'-phosphopantothenate + L-cysteine + CTP = N-[(R)-4-phosphopantothenoyl]-L-cysteine + CMP + diphosphate + H(+) [RHEA:19397]
Step 4 of 5: pantetheine-phosphate adenylyltransferase (EC 2.7.7.3). Genes: coaD (Hneap_1557, D0L114)
  (R)-4'-phosphopantetheine + ATP + H(+) = 3'-dephospho-CoA + diphosphate [RHEA:19801]
Step 5 of 5: dephospho-CoA kinase (EC 2.7.1.24). Genes: coaE (Hneap_1582, D0L139)
  3'-dephospho-CoA + ATP = ADP + CoA + H(+) [RHEA:18245]

Pathway: coenzyme A biosynthesis (cofactor biosynthesis) in Halothiobacillus neapolitanus c2.
